# Lysine degradation - Methylobacterium tardum
KEGG pathway mtad00310
Organism: Methylobacterium tardum (Prokaryotes > Bacteria > Alphaproteobacteria > Methylobacterium)
Derived from the reference map by orthology, which does not show that the pathway is active here.
Class: Metabolism > Amino acid metabolism

[Reactions]
5-Oxopentanoate <=> Glutarate. 5-Oxopentanoate + NAD+ + H2O <=> Glutarate + NADH + H+ (R02401, EC 1.2.1.20). Catalysed by succinate-semialdehyde dehydrogenase / glutarate-semialdehyde dehydrogenase: M6G65_02000.
Glutaryl-CoA => Crotonoyl-CoA. Glutaryl-CoA + Electron-transferring flavoprotein <=> Crotonoyl-CoA + Reduced electron-transferring flavoprotein + CO2 (R02488, EC 1.3.8.6). Catalysed by glutaryl-CoA dehydrogenase: M6G65_30075.
Crotonoyl-CoA => (S)-3-Hydroxybutanoyl-CoA. (S)-3-Hydroxybutanoyl-CoA <=> Crotonoyl-CoA + H2O (R03026, EC 4.2.1.17). Catalysed by enoyl-CoA hydratase: M6G65_22795; 3-hydroxyacyl-CoA dehydrogenase / enoyl-CoA hydratase / 3-hydroxybutyryl-CoA epimerase: M6G65_00025.
(S)-3-Hydroxybutanoyl-CoA <=> Acetoacetyl-CoA. (S)-3-Hydroxybutanoyl-CoA + NAD+ <=> Acetoacetyl-CoA + NADH + H+ (R01975, EC 1.1.1.35). Catalysed by 3-hydroxyacyl-CoA dehydrogenase / enoyl-CoA hydratase / 3-hydroxybutyryl-CoA epimerase: M6G65_00025.
Acetoacetyl-CoA => Acetyl-CoA. 2 Acetyl-CoA <=> CoA + Acetoacetyl-CoA (R00238, EC 2.3.1.9). Catalysed by acetyl-CoA C-acetyltransferase: M6G65_00010, M6G65_02650, M6G65_30210.
(R)-2-Hydroxyglutarate <=> 2-Oxoglutarate (R13036, EC 1.1.-.-). Catalysed by (R)-2-hydroxyglutarate dehydrogenase: M6G65_21145.
[Dihydrolipoyllysine-residue succinyltransferase] S-glutaryldihydrolipoyllysine => Glutaryl-CoA. Glutaryl-CoA + Enzyme N6-(dihydrolipoyl)lysine <=> CoA + [Dihydrolipoyllysine-residue succinyltransferase] S-glutaryldihydrolipoyllysine (R02571, EC 2.3.1.61). Catalysed by 2-oxoglutarate dehydrogenase E2 component (dihydrolipoamide succinyltransferase): odhB (M6G65_03620).
Enzyme N6-(dihydrolipoyl)lysine => Enzyme N6-(lipoyl)lysine. Enzyme N6-(dihydrolipoyl)lysine + NAD+ <=> Enzyme N6-(lipoyl)lysine + NADH + H+ (R07618, EC 1.8.1.4). Catalysed by dihydrolipoyl dehydrogenase: lpdA (M6G65_03630), lpdA (M6G65_03975), lpdA (M6G65_19145), M6G65_29000.
D-Lysine <=> 6-Amino-2-oxohexanoate. D-Lysine + 2-Oxo acid <=> 6-Amino-2-oxohexanoate + D-Amino acid (R02851, EC 2.6.1.21). Catalysed by D-alanine transaminase: M6G65_18790.
